Upstream protein: MOK
Organism: Homo sapiens
Modification: phosphorylation
Evidence: text mining, prediction, high-throughput screens or automatic expansion of pathway diagrams; not curated as such by hand; the effect may be indirect
Protein name: MAPK/MAK/MRK overlapping kinase

Proteins and sites reported downstream:
- SOX10: Ser45 [PhosphoNetworks]